DNA replication in Vreelandella aquamarina

Class: Genetic information processing. Proteins placed by automatic annotation (unreviewed entries).

Member: ribonucleoside-diphosphate reductase (EC 1.17.4.1). Genes: HMEPL2_08190 (A0A0D7UTQ8), nrdE (HMEPL2_08200, A0A6F8X9B4)
  a 2'-deoxyribonucleoside 5'-diphosphate + [thioredoxin]-disulfide + H2O = a ribonucleoside 5'-diphosphate + [thioredoxin]-dithiol [RHEA:23252]
